Type II secretion/Type IV pili in Slackia heliotrinireducens DSM 20476

Genome GCF_000023885.1 (Actinomycetota); 2 of 27 orthologous groups present.

- GspO, Type II secretion system/type IV prepilin peptidase GspO/PulO/PilD (COG1989): SHEL_RS10590 (WP_012799269.1, 192 aa)
- PilF, Type IV pilus assembly pilotin PilF, contains TPR repeats (COG3063): SHEL_RS04500 (WP_012798064.1, 455 aa)
Not found in this genome: EpsS (COG6003), FimT (COG4970), GspC (COG3031), GspD (COG1450), GspE (COG2804), GspF (COG1459), GspL (COG4972), GspM (COG3166), GspN (COG6001), GspO (COG2165), GspS (COG6002), ComE (COG4796), PulJ (COG4795), PilO (COG3167), FimV (COG3170), PilA (COG4969), PilE (COG4968), PilJ (COG6004), PilT (COG2805), PilV (COG4967), PilW (COG4966), PilX (COG4726), PilY1 (COG3419), PilX2 (COG6006), PilY2 (COG6005)
